Organism: Hephaestia caeni. Proteins placed by automatic annotation (unreviewed entries).

Member: 7-carboxy-7-deazaguanine synthase (EC 4.3.99.3). Genes: queE (DFR49_3509, A0A397NJB3)
  6-carboxy-5,6,7,8-tetrahydropterin + H(+) = 7-carboxy-7-carbaguanine + NH4(+) [RHEA:27974]
Member: 7-cyano-7-deazaguanine synthase (EC 6.3.4.20). Genes: queC (DFR49_3510, A0A397NPN5)
  7-carboxy-7-carbaguanine + NH4(+) + 2 ATP = 7-cyano-7-carbaguanine + 2 AMP + 2 diphosphate + 2 H(+) [RHEA:27982]

Pathway: 7-cyano-7-deazaguanine biosynthesis (purine metabolism) in Hephaestia caeni.
